Glycerophospholipid metabolism in Bifidobacterium avesanii

Class: Membrane lipid metabolism. Proteins placed by automatic annotation (unreviewed entries).

Member: glycerol-3-phosphate dehydrogenase [NAD(P)(+)] (EC 1.1.1.94); glycerol-3-phosphate dehydrogenase (NAD(+)) (EC 1.1.1.8). Genes: gpsA (GFD22_02420, A0A7K3TGV7)
  sn-glycerol 3-phosphate + NAD(+) = dihydroxyacetone phosphate + NADH + H(+) [RHEA:11092]
  sn-glycerol 3-phosphate + NADP(+) = dihydroxyacetone phosphate + NADPH + H(+) [RHEA:11096]
